# Basal cell carcinoma - Orcinus orca (killer whale)
KEGG pathway oor05217
Organism: Orcinus orca (killer whale) (Eukaryotes > Animals > Mammals > Artiodactyla)
Genes are placed on KEGG's reference pathway by orthology. The organism may not use every step.
Class: Human Diseases > Cancer: specific types

Cancer of the skin is the most common cancer in Caucasians and basal cell carcinomas (BCC) account for 90% of all skin cancers. The vast majority of BCC cases are sporadic, though there is a rare familial syndrome basal cell nevus syndrome (BCNS, or Gorlin syndrome) that predisposes to development of BCC. In addition, there is strong epidemiological and genetic evidence that demonstrates UV exposure as a risk factor of prime importance. The development of basal cell carcinoma is associated with constitutive activation of sonic hedgehog signaling. The mutations in SMOH, PTCH1, and SHH in BCCs result in continuous activation of target genes. At a cellular level, sonic hedgehog signaling promotes cell proliferation. Mutations in TP53 are also found with high frequency (>50%) in sporadic BCC.

Interactions and regulation (reference wiring, genes placed by orthology)
  Key: -> activation, -| inhibition, => induced expression, =| repressed expression, --- binding, -+- dissociation, ..> indirect effect, -/- lost interaction, ... state change.
  SHH -| PTCH1
  TP53 -/- CDKN1A; GADD45G/GADD45A/GADD45B; BAX; BAK1; DDB2; POLK
  SMO -> SUFU
  SUFU -/- GLI1/GLI2/GLI3
  GLI1/GLI2/GLI3 => BMP2/BMP4; HHIP; GLI1; PTCH1/PTCH2; WNT2 group (WNT2, WNT2B, WNT3, WNT3A, WNT4, WNT5A, WNT5B, WNT6, WNT7A, WNT7B, WNT8A, WNT8B, WNT9B, WNT9A, WNT10B, WNT10A, WNT11, WNT16, WNT1)
  WNT2 group -> FZD2 group (FZD2, FZD3, FZD4, FZD8, FZD5, FZD6, FZD1, FZD7, FZD9, FZD10)
  FZD2 group -> DVL3/DVL2/DVL1
  DVL3/DVL2/DVL1 -| GSK3B
  GSK3B -| CTNNB1
  CTNNB1 -> TCF7 group (TCF7, TCF7L1, TCF7L2, LEF1)
  KIF7 --- SUFU

Genes
  WNT2 (101279049): protein Wnt-2 [K00182]
  WNT2B (101289035): protein Wnt-2b isoform X2 [K00182]
  WNT3 (101279993): proto-oncogene Wnt-3 isoform X3 [K00312]
  WNT3A (101282623): protein Wnt-3a [K00312]
  WNT4 (101270876): protein Wnt-4 isoform X2 [K00408]
  WNT5A (101278965): protein Wnt-5a isoform X2 [K00444]
  WNT5B (101289426): protein Wnt-5b [K00444]
  WNT6 (101288015): protein Wnt-6 isoform X2 [K00445]
  WNT7A (101278865): protein Wnt-7a [K00572]
  WNT7B (101282844): protein Wnt-7b isoform X3 [K00572]
  WNT8A (101278440): protein Wnt-8a isoform X2 [K00714]
  WNT8B (101284317): protein Wnt-8b [K00714]
  WNT9B (101280238): protein Wnt-9b [K01064]
  WNT9A (101282876): protein Wnt-9a isoform X2 [K01064]
  WNT10B (101270797): protein Wnt-10b [K01357]
  WNT10A (101287762): protein Wnt-10a [K01357]
  WNT11 (101284277): protein Wnt-11 isoform X1 [K01384]
  WNT16 (101286771): protein Wnt-16 [K01558]
  APC (101275920): adenomatous polyposis coli protein isoform X1 [K02085]
  APC2 (101276919): adenomatous polyposis coli protein 2 isoform X4 [K02085]
  CTNNB1 (101289583): catenin beta-1 [K02105]
  AXIN1 (101272348): axin 1 [K02157]
  BAX (101285349): apoptosis regulator BAX isoform X1 [K02159]
  FZD2 (101275160): frizzled-2 [K02235]
  FZD3 (101285690): frizzled-3 isoform X2 [K02329]
  DVL3 (101270557): LOW QUALITY PROTEIN: segment polarity protein dishevelled homolog DVL-3 [K02353]
  DVL2 (101274659): segment polarity protein dishevelled homolog DVL-2 isoform X7 [K02353]
  DVL1 (101278332): segment polarity protein dishevelled homolog DVL-1 isoform X2 [K02353]
  FZD4 (101278647): frizzled-4 [K02354]
  FZD8 (101277128): frizzled-8 [K02375]
  FZD5 (101285816): frizzled-5 [K02375]
  FZD6 (101270887): frizzled-6 [K02376]
  FZD1 (101276229): frizzled-1 [K02432]
  FZD7 (101277955): frizzled-7 [K02432]
  TCF7 (101289599): transcription factor 7 isoform X3 [K02620]
  FZD9 (101283735): frizzled-9 [K02842]
  FZD10 (101284263): frizzled-10 [K02842]
  GSK3B (101283259): glycogen synthase kinase-3 beta isoform X1 [K03083; EC 2.7.11.26]
  WNT1 (101270541): proto-oncogene Wnt-1 [K03209]
  POLK (101276684): DNA polymerase kappa [K03511; EC 2.7.7.7]
  AXIN2 (101277024): axin-2 isoform X1 [K04385]
  GADD45G (101281489): growth arrest and DNA damage-inducible protein GADD45 gamma [K04402]
  GADD45A (101281934): growth arrest and DNA damage-inducible protein GADD45 alpha [K04402]
  GADD45B (101285919): growth arrest and DNA damage-inducible protein GADD45 beta isoform X1 [K04402]
  TP53 (101285670): cellular tumor antigen p53 isoform X2 [K04451]
  TCF7L1 (101287223): transcription factor 7-like 1 [K04490]
  TCF7L2 (101288107): transcription factor 7-like 2 isoform X13 [K04491]
  LEF1 (101287631): lymphoid enhancer-binding factor 1 isoform X2 [K04492]
  BMP4 (101278431): bone morphogenetic protein 4 [K04662]
  PTCH1 (101284461): protein patched homolog 1 isoform X1 [K06225]
  SMO (101275764): smoothened homolog isoform X1 [K06226]
  SUFU (101274582): suppressor of fused [K06229]
  GLI3 (101272809): transcriptional activator GLI3 isoform X1 [K06230]
  HHIP (101287512): hedgehog-interacting protein isoform X1 [K06231]
  CDKN1A (101288384): cyclin-dependent kinase inhibitor 1 [K06625]
  DDB2 (101270094): DNA damage-binding protein 2 [K10140]
  PTCH2 (101281559): patched 2 [K11101]
  SHH (101270161): sonic hedgehog protein [K11988]
  BAK1 (101281395): bcl-2 homologous antagonist/killer isoform X2 [K14021]
  GLI1 (101277029): zinc finger protein GLI1 [K16797]
  GLI2 (101279232): zinc finger protein GLI2 [K16798]
  KIF7 (101287486): kinesin family member 7 [K18806]
  BMP2 (101269813): bone morphogenetic protein 2 [K21283]
